L-valine biosynthesis in Dethiosulfovibrio peptidovorans DSM 11002

Class: Amino-acid biosynthesis. Proteins placed by automatic annotation (unreviewed entries).

Sub-pathway: L-valine from pyruvate
Step 1 of 4: acetolactate synthase (EC 2.2.1.6). Genes: Dpep_1393 (D2Z7H2)
  2 pyruvate + H(+) = (2S)-2-acetolactate + CO2 [RHEA:25249]
Step 2 of 4: ketol-acid reductoisomerase (NADP(+)) (EC 1.1.1.86); ketol-acid reductoisomerase [NAD(P)(+)] (EC 1.1.1.383). Genes: ilvC (Dpep_1392, D2Z7H1)
  (2R)-2,3-dihydroxy-3-methylbutanoate + NADP(+) = (2S)-2-acetolactate + NADPH + H(+) [RHEA:22068]
  (2R,3R)-2,3-dihydroxy-3-methylpentanoate + NADP(+) = (S)-2-ethyl-2-hydroxy-3-oxobutanoate + NADPH + H(+) [RHEA:13493]
Step 3 of 4: dihydroxy-acid dehydratase (EC 4.2.1.9). Genes: ilvD (Dpep_0132, D2Z2K8)
  (2R,3R)-2,3-dihydroxy-3-methylpentanoate = (S)-3-methyl-2-oxopentanoate + H2O [RHEA:27694]
  (2R)-2,3-dihydroxy-3-methylbutanoate = 3-methyl-2-oxobutanoate + H2O [RHEA:24809]
